EMBL GEMs Desulfotomaculum geothermicum DSM 3669: Riboflavin metabolism
Organism: Desulfotomaculum geothermicum DSM 3669
3 reactions and 2 genes.
The model file names no subsystems; reactions are grouped by the subsystem or pathway that their identifiers have in BiGG, VMH, KEGG or MetaCyc, so a group may be only a fragment of its pathway.

reaction | equation | compartment | EC | gene rule | PMID
ACP1_FMN: ACP1 FMN | FMN + H2O -> Phosphate + Riboflavin | cytosol | 3.1.3.2 | WP_092483307.1 | -
GTPCII: GTP cyclohydrolase II | GTP + 3 H2O -> Formate + 2 H+ + Diphosphate + 2 5 Diamino 6 hydroxy 4 5 phosphoribosylamino pyrimidine | cytosol | - | WP_092483194.1 | -
DHPPDA: Diaminohydroxyphosphoribosylaminopyrimidine deaminase | H+ + H2O + 2 5 Diamino 6 hydroxy 4 5 phosphoribosylamino pyrimidine -> 5-Amino-6-(5'-phosphoribosylamino)uracil + Ammonium | cytosol | - | - | -